Drug metabolism in Providencia stuartii MRSN 2154
Subsystem of AGORA2 Providencia stuartii MRSN 2154, a genome-scale metabolic model of Providencia stuartii MRSN 2154, version 2.01. It holds 5 reactions and 1 gene.
Reactions are grouped by the subsystem they have in other AGORA2 strains.

1. Glycerone Phosphate Phosphohydrolase (Fostamatinib), periplasmatic (ALKP_R788epp)
   O2 [periplasm] + R788 (Fostamatinib) [periplasm] -> Carbon dioxide [periplasm] + proton [cytoplasm] + hydrogenphosphate [cytoplasm] + R406 [periplasm]

2. Cytochrome Cbb3 oxidase (Ubiquinol), periplasmatic (CCOuqpp)
   4 proton [cytoplasm] + 0.5 O2 [cytoplasm] + Ubiquinol-8 [cytoplasm] -> Water [cytoplasm] + 4 proton [periplasm] + Ubiquinone-8 [cytoplasm]

3. Cytidine Deaminase (Gemcitabine) (DFDCYTDD)
   Gemcitabine + Water + proton -> 2,2-Difluorodeoxyuridine + Ammonium  (cytoplasm)
   Genes: 1157951.4.4171.peg

4. H+/K+ Gastric/Non-Gastric P-ATPase And ABC ATPase, periplasmatic (HKtpp), EC 3.6.3.10, 3.6.3.12
   ATP [cytoplasm] + Water [cytoplasm] + potassium [periplasm] -> ADP [cytoplasm] + proton [periplasm] + potassium [cytoplasm] + hydrogenphosphate [cytoplasm]

5. NAD(P) transhydrogenase, periplasmatic (THD2pp), EC 1.6.1.1
   2 proton [periplasm] + Nicotinamide adenine dinucleotide - reduced [cytoplasm] + Nicotinamide adenine dinucleotide phosphate [cytoplasm] -> 2 proton [cytoplasm] + Nicotinamide adenine dinucleotide [cytoplasm] + Nicotinamide adenine dinucleotide phosphate - reduced [cytoplasm]